L-histidine biosynthesis in Salinicola corii

Class: Amino-acid biosynthesis. Proteins placed by automatic annotation (unreviewed entries).

Sub-pathway: L-histidine from 5-phospho-alpha-D-ribose 1-diphosphate
Step 1 of 9: ATP phosphoribosyltransferase (EC 2.4.2.17). Genes: hisG (F0A16_03570, A0A640WJS0)
  1-(5-phospho-beta-D-ribosyl)-ATP + diphosphate = 5-phospho-alpha-D-ribose 1-diphosphate + ATP [RHEA:18473]
Step 2 of 9: phosphoribosyl-ATP diphosphatase (EC 3.6.1.31). Genes: hisE (F0A16_06295, A0A640WHP0)
  1-(5-phospho-beta-D-ribosyl)-ATP + H2O = 1-(5-phospho-beta-D-ribosyl)-5'-AMP + diphosphate + H(+) [RHEA:22828]
Step 3 of 9: phosphoribosyl-AMP cyclohydrolase (EC 3.5.4.19); phosphoribosyl-ATP diphosphatase (EC 3.6.1.31). Genes: hisI (F0A16_07965, A0A640WG53)
  1-(5-phospho-beta-D-ribosyl)-5'-AMP + H2O = 1-(5-phospho-beta-D-ribosyl)-5-[(5-phospho-beta-D-ribosylamino)methylideneamino]imidazole-4-carboxamide [RHEA:20049]
  1-(5-phospho-beta-D-ribosyl)-ATP + H2O = 1-(5-phospho-beta-D-ribosyl)-5'-AMP + diphosphate + H(+) [RHEA:22828]
Step 4 of 9: 1-(5-phosphoribosyl)-5-[(5-phosphoribosylamino)methylideneamino]imidazole-4-carboxamide isomerase (EC 5.3.1.16). Genes: hisA (F0A16_21310, A0A640W9W6)
  1-(5-phospho-beta-D-ribosyl)-5-[(5-phospho-beta-D-ribosylamino)methylideneamino]imidazole-4-carboxamide = 5-[(5-phospho-1-deoxy-D-ribulos-1-ylimino)methylamino]-1-(5-phospho-beta-D-ribosyl)imidazole-4-carboxamide [RHEA:15469]
Step 5 of 9: imidazole glycerol-phosphate synthase (EC 4.3.2.10). Genes: hisF (F0A16_21305, A0A640W8N6)
  5-[(5-phospho-1-deoxy-D-ribulos-1-ylimino)methylamino]-1-(5-phospho-beta-D-ribosyl)imidazole-4-carboxamide + L-glutamine = D-erythro-1-(imidazol-4-yl)glycerol 3-phosphate + 5-amino-1-(5-phospho-beta-D-ribosyl)imidazole-4-carboxamide + L-glutamate + H(+) [RHEA:24793]
Step 5 of 9: imidazole glycerol-phosphate synthase (EC 4.3.2.10); glutaminase (EC 3.5.1.2). Genes: hisH (F0A16_21315, A0A640WBX9)
  5-[(5-phospho-1-deoxy-D-ribulos-1-ylimino)methylamino]-1-(5-phospho-beta-D-ribosyl)imidazole-4-carboxamide + L-glutamine = D-erythro-1-(imidazol-4-yl)glycerol 3-phosphate + 5-amino-1-(5-phospho-beta-D-ribosyl)imidazole-4-carboxamide + L-glutamate + H(+) [RHEA:24793]
  L-glutamine + H2O = L-glutamate + NH4(+) [RHEA:15889]
Step 6 of 9: imidazoleglycerol-phosphate dehydratase (EC 4.2.1.19). Genes: hisB (F0A16_21320, A0A640W746)
  D-erythro-1-(imidazol-4-yl)glycerol 3-phosphate = 3-(imidazol-4-yl)-2-oxopropyl phosphate + H2O [RHEA:11040]
Step 7 of 9: histidinol-phosphate transaminase (EC 2.6.1.9). Genes: hisC (F0A16_21255, A0A640W9V2)
  L-histidinol phosphate + 2-oxoglutarate = 3-(imidazol-4-yl)-2-oxopropyl phosphate + L-glutamate [RHEA:23744]
Step 9 of 9: histidinol dehydrogenase (EC 1.1.1.23). Genes: hisD (F0A16_03575, A0A640WJP4)
  L-histidinol + 2 NAD(+) + H2O = L-histidine + 2 NADH + 3 H(+) [RHEA:20641]

Not placed at a step:
Other members. Genes: hisZ (F0A16_20080, A0A640W7L8)
